Glycolysis in Fibrella ES10-3-2-2

Genome GCF_002108455.1 (Bacteroidota); 11 of 18 orthologous groups present.

- Pgi, Glucose-6-phosphate isomerase (COG0166; EC 5.3.1.9): A6C57_RS16645 (WP_085413190.1, 549 aa)
  alpha-D-glucose 6-phosphate = beta-D-fructose 6-phosphate
- OxdD, Oxalate decarboxylase/archaeal phosphoglucose isomerase (COG2140; EC 5.3.1.9): A6C57_RS09945 (WP_085411973.1, 282 aa)
  alpha-D-glucose 6-phosphate = beta-D-fructose 6-phosphate
- PfkA, 6-phosphofructokinase, ATP- or PPi-dependent (COG0205; EC 2.7.1.11;EC 2.7.1.90): A6C57_RS00705 (WP_085410253.1, 325 aa)
  beta-D-fructose 6-phosphate + ATP = beta-D-fructose 1,6-bisphosphate + ADP + H(+); beta-D-fructose 6-phosphate + diphosphate = beta-D-fructose 1,6-bisphosphate + phosphate + H(+)
- RbsK, 6-phosphofructokinase, ribokinase family (COG0524; EC 2.7.1.11): A6C57_RS06725 (WP_085411392.1, 306 aa), A6C57_RS09370 (WP_085411866.1, 296 aa), A6C57_RS12095 (WP_085412367.1, 312 aa), A6C57_RS14165 (WP_085412725.1, 342 aa)
  beta-D-fructose 6-phosphate + ATP = beta-D-fructose 1,6-bisphosphate + ADP + H(+)
- Fba, Fructose bisphosphate aldolase, class II (COG0191; EC 4.1.2.13): A6C57_RS19360 (WP_085413763.1, 359 aa)
  beta-D-fructose 1,6-bisphosphate = D-glyceraldehyde 3-phosphate + dihydroxyacetone phosphate
- TpiA, Triosephosphate isomerase (COG0149; EC 5.3.1.1): A6C57_RS04290 (WP_085410915.1, 253 aa)
  D-glyceraldehyde 3-phosphate = dihydroxyacetone phosphate
- GapA, Glyceraldehyde-3-phosphate dehydrogenase (COG0057; EC 1.2.1.12): A6C57_RS20120 (WP_085413901.1, 331 aa)
  D-glyceraldehyde 3-phosphate + phosphate + NAD(+) = (2R)-3-phospho-glyceroyl phosphate + NADH + H(+)
- Pgk, 3-phosphoglycerate kinase (COG0126; EC 2.7.2.3): A6C57_RS03090 (WP_085410697.1, 395 aa)
  (2R)-3-phosphoglycerate + ATP = (2R)-3-phospho-glyceroyl phosphate + ADP
- GpmI, Phosphoglycerate mutase, BPG-independent (COG0696; EC 5.4.2.12): A6C57_RS13920 (WP_085412694.1, 528 aa)
  (2R)-2-phosphoglycerate = (2R)-3-phosphoglycerate
- Eno, Enolase (COG0148; EC 4.2.1.11): A6C57_RS13905 (WP_085412691.1, 425 aa)
  (2R)-2-phosphoglycerate = phosphoenolpyruvate + H2O
- PykF, Pyruvate kinase (COG0469; EC 2.7.1.40): A6C57_RS02085 (WP_085410513.1, 479 aa)
  pyruvate + ATP = phosphoenolpyruvate + ADP + H(+)
Not found in this genome: Glk (COG0837), Hxk (COG5026), Pfk2 (COG4809), Fba1 (COG3588), FbaB (COG1830), GpmA (COG0588), ApgM (COG3635)
